Organism: Pseudonocardia asaccharolytica DSM 44247 = NBRC 16224. Proteins placed by automatic annotation (unreviewed entries).

Sub-pathway: L-homocysteine from S-adenosyl-L-homocysteine
Step 1 of 1: adenosylhomocysteinase (EC 3.13.2.1). Genes: ahcY (PA7_07830, A0A511CWJ5), ahcY (PA7_43040, A0A511D765)
  S-adenosyl-L-homocysteine + H2O = L-homocysteine + adenosine [RHEA:21708]

Pathway: L-homocysteine biosynthesis (amino-acid biosynthesis) in Pseudonocardia asaccharolytica DSM 44247 = NBRC 16224.
